Carbohydrate metabolism > starch metabolism > degradation > hydrolysis and phosphorolysis > amylase activities > alpha amylase
Triticum aestivum, MapMan bin assignment (PLAZA 5.0)

Identifier: 3.2.3.3.1.1
Parent bin: Carbohydrate metabolism > starch metabolism > degradation > hydrolysis and phosphorolysis > amylase activities

Genes assigned to this bin (36):
LOC123045358, LOC123053198, LOC123061722, LOC123070353, LOC123078800, LOC123089225, LOC123093303, LOC123100294, LOC123103965, LOC123105579, LOC123112201, LOC123117386, LOC123117387, LOC123121732, LOC123125923, LOC123128473, LOC123128588, LOC123128589, LOC123138356, LOC123138357, LOC123138358, LOC123138460, LOC123138462, LOC123145597, LOC123145711,
LOC123145712, LOC123148250, LOC123148258, LOC123148260, LOC123159470, LOC123159734, LOC123161370, LOC123164937, LOC123165490, LOC123167613, LOC123189113
